Two-component system - Cellulomonas shaoxiangyii
KEGG pathway celz02020
Organism: Cellulomonas shaoxiangyii (Prokaryotes > Bacteria > Actinomycetota > Cellulomonas)
The steps and any description are KEGG's general ones. This genome's genes are matched to them by orthology.
Class: Environmental Information Processing > Signal transduction

Two-component signal transduction systems enable bacteria to sense, respond, and adapt to changes in their environment or in their intracellular state. Each two-component system consists of a sensor protein-histidine kinase (HK) and a response regulator (RR). In the prototypical two-component pathway, the sensor HK phosphorylates its own conserved His residue in response to a signal(s) in the environment. Subsequently, the phosphoryl group of HK is transferred onto a specific Asp residue on the RR. The activated RR can then effect changes in cellular physiology, often by regulating gene expression. Two-component pathways thus often enable cells to sense and respond to stimuli by inducing changes in transcription.

Interactions and regulation (reference wiring, genes placed by orthology):
* Orthophosphate is linked to E5225_14590 [senX3] (relation type not given).
* E5225_14590 [senX3] activates E5225_14585 [regX3] by phosphorylation.
* E5225_14585 [regX3] induces expression of E5225_04965 [ALP], pstS and E5225_14590 [senX3].
* Potassium cation activates E5225_08235 [kdpD].
* E5225_08235 [kdpD] activates E5225_03175 [kdpE]/E5225_08240 [kdpE] by phosphorylation.
* E5225_03175 [kdpE]/E5225_08240 [kdpE] induces expression of kdpA, kdpB and kdpC.
* E5225_00910 [desK] activates E5225_00915 [desR] by phosphorylation.
* CO is linked to E5225_06170 [devS] (relation type not given).
* E5225_06170 [devS] activates E5225_06165 [devR] by phosphorylation.
* Nitric oxide is linked to E5225_06170 [devS] (relation type not given).
* E5225_05960 [mtrB] activates E5225_05955 [mtrA] by phosphorylation.
* E5225_05955 [mtrA] induces expression of dnaA.
* E5225_10835 [glnD] activates E5225_10840 [glnB].

Genes:
* E5225_04965: alkaline phosphatase [K01077; EC 3.1.3.1]
* E5225_14590: two-component sensor histidine kinase [K07768; EC 2.7.13.3]
* E5225_14585: response regulator transcription factor [K07776]
* pstS (E5225_14580): phosphate ABC transporter substrate-binding protein PstS [K02040]
* E5225_10760: FliA/WhiG family RNA polymerase sigma factor [K02405]
* E5225_08235: sensor histidine kinase KdpD [K07646; EC 2.7.13.3]
* E5225_03175: response regulator [K07667]
* E5225_08240: response regulator [K07667]
* kdpA (E5225_08220): potassium-transporting ATPase subunit KdpA [K01546]
* kdpB (E5225_08225): potassium-transporting ATPase subunit KdpB [K01547; EC 7.2.2.6]
* kdpC (E5225_08230): K(+)-transporting ATPase subunit C [K01548]
* E5225_00935: tripartite tricarboxylate transporter permease [K07793]
* E5225_00940: tripartite tricarboxylate transporter TctB family protein [K07794]
* E5225_00945: tripartite tricarboxylate transporter substrate binding protein [K07795]
* E5225_09920: cytochrome oxidase assembly protein [K02259; EC 1.17.99.9]
* E5225_04050: PDZ domain-containing protein [K08372; EC 3.4.21.-]
* E5225_13005: PDZ domain-containing protein [K08372; EC 3.4.21.-]
* E5225_05960: HAMP domain-containing histidine kinase [K07654; EC 2.7.13.3]
* E5225_05955: response regulator transcription factor [K07670]
* dnaA (E5225_00005): chromosomal replication initiator protein DnaA [K02313]
* E5225_02840: D-alanyl-D-alanine carboxypeptidase family protein [K07260; EC 3.4.17.14]
* E5225_11980: peptidase M15 [K07260; EC 3.4.17.14]
* E5225_15690: peptidase M15 [K07260; EC 3.4.17.14]
* E5225_03725: NAD-dependent malic enzyme [K00027; EC 1.1.1.38]
* E5225_04705: response regulator transcription factor [K07684]
* E5225_09625: response regulator transcription factor [K07684]
* E5225_00910: histidine kinase [K07778; EC 2.7.13.3]
* E5225_00915: response regulator transcription factor [K07693]
* E5225_06170: GAF domain-containing protein [K07682; EC 2.7.13.3]
* E5225_06165: response regulator transcription factor [K07695]
* E5225_13845: flagellar biosynthesis protein FlgA [K02279]
* E5225_03750: TadA family conjugal transfer-associated ATPase [K02283; EC 7.4.2.8]
* E5225_11965: CpaF family protein [K02283; EC 7.4.2.8]
* E5225_11960: type II secretion system protein F [K12510]
* E5225_11955: pilus assembly protein TadB [K12511]
* E5225_10835: [protein-PII] uridylyltransferase [K00990; EC 2.7.7.59]
* E5225_10840: P-II family nitrogen regulator [K04751]
* E5225_07170: glutamine synthetase [K01915; EC 6.3.1.2]
* glnA (E5225_07190): type I glutamate--ammonia ligase [K01915; EC 6.3.1.2]
* E5225_11775: response regulator [K07713]
* E5225_02790: acetyl-CoA C-acetyltransferase [K00626; EC 2.3.1.9]
* E5225_09180: PAS domain-containing protein [K13924; EC 2.1.1.80, 3.1.1.61]
* E5225_09185: chemotaxis protein CheB [K03412; EC 3.1.1.61, 3.5.1.44]
* E5225_16595: GAF domain-containing protein [K11354; EC 2.7.13.3]
* E5225_11050: C4-dicarboxylate ABC transporter [K11688]
* E5225_11045: TRAP transporter small permease [K11689]
* E5225_01895: Crp/Fnr family transcriptional regulator [K10914]
* E5225_06190: cytochrome ubiquinol oxidase subunit I [K00425; EC 7.1.1.7]
* E5225_16000: cytochrome ubiquinol oxidase subunit I [K00425; EC 7.1.1.7]
* cydB (E5225_06185): cytochrome d ubiquinol oxidase subunit II [K00426; EC 7.1.1.7]
* E5225_15995: cytochrome d ubiquinol oxidase subunit II [K00426; EC 7.1.1.7]
* E5225_14270: low molecular weight phosphatase family protein [K25307; EC 3.1.3.48]
* E5225_00330: low molecular weight phosphotyrosine protein phosphatase [K25307; EC 3.1.3.48]
* E5225_02825: endoglucanase [K01179; EC 3.2.1.4]
* E5225_02850: endoglucanase [K01179; EC 3.2.1.4]
* E5225_00110: endoglucanase [K01179; EC 3.2.1.4]
* E5225_08430: glycoside hydrolase family 5 protein [K01179; EC 3.2.1.4]
* E5225_15905: cellulase [K01179; EC 3.2.1.4]
* E5225_17000: cellulase [K01179; EC 3.2.1.4]
* E5225_10645: endoglucanase [K01179; EC 3.2.1.4]
* E5225_15195: hypothetical protein [K01179; EC 3.2.1.4]
* E5225_15550: endoglucanase [K01179; EC 3.2.1.4]
* E5225_15590: hypothetical protein [K01179; EC 3.2.1.4]
* E5225_08435: glycoside hydrolase [K19668; EC 3.2.1.91]

Compounds on the reference map, across all species:
Oxygen; Orthophosphate; L-Glutamate; D-Glucose; Manganese; Oxaloacetate; Zinc cation; Succinate; L-Aspartate; L-Glutamine; Copper; Nitrite; D-Glucose 6-phosphate; Fumarate; (S)-Malate; Citrate; Acetoacetate; CO; Potassium cation; Nitrate; Hydrogen; Nickel; Magnesium cation; Ubiquinone; Nitric oxide; L-Noradrenaline; Nitrogen; L-Adrenaline; Menaquinone; L-Fucose; Trimethylamine N-oxide; Bacitracin; Tetrathionate; (3R)-3-Hydroxydodecanoyl-[acyl-carrier protein]; 2-Demethylmenaquinone; Fe-enterobactin; Vancomycin; Lead; Polymyxin B; N-(3-(S)-Hydroxybutyryl)homoserine lactone; 3-Hydroxy-palmitic acid methyl ester; Ramoplanin A2; Colistin sulfate; Fe3+; AI-2; 3',5'-Cyclic diGMP; CAI-1; 12-Methyltetradecanoic acid; cis-11-Methyl-2-dodecenoic acid; AIP-1; CSP; AIP-2; AIP-3; AIP-4; AgrD1 peptide

Related pathways:
* Oxidative phosphorylation; Peptidoglycan biosynthesis; Nitrogen metabolism; Bacterial chemotaxis; Flagellar assembly; Bacterial secretion system
